Pyridoxine 5'-phosphate biosynthesis in Methylobrevis pamukkalensis

Class: Cofactor biosynthesis. Proteins placed by automatic annotation (unreviewed entries).

Sub-pathway: pyridoxine 5'-phosphate from D-erythrose 4-phosphate
Step 4 of 5: 4-hydroxythreonine-4-phosphate dehydrogenase (EC 1.1.1.262). Genes: pdxA (A6302_03094, A0A1E3GZU5)
  4-(phosphooxy)-L-threonine + NAD(+) = 3-amino-2-oxopropyl phosphate + CO2 + NADH [RHEA:32275]
Step 5 of 5: pyridoxine 5'-phosphate synthase (EC 2.6.99.2). Genes: pdxJ (A6302_02456, A0A1E3H275)
  3-amino-2-oxopropyl phosphate + 1-deoxy-D-xylulose 5-phosphate = pyridoxine 5'-phosphate + phosphate + 2 H2O + H(+) [RHEA:15265]
